L-arginine biosynthesis in Apibacter adventoris

Class: Amino-acid biosynthesis. Proteins placed by automatic annotation (unreviewed entries).

Sub-pathway: N(2)-acetyl-L-ornithine from L-glutamate
Step 2 of 4: acetylglutamate kinase (EC 2.7.2.8). Genes: argB (C4S77_11355, A0A2S8A7E4)
  N-acetyl-L-glutamate + ATP = N-acetyl-L-glutamyl 5-phosphate + ADP [RHEA:14629]
Step 3 of 4: N-acetyl-gamma-glutamyl-phosphate reductase (EC 1.2.1.38). Genes: argC (C4S77_11380, A0A2S8A7E0)
  N-acetyl-L-glutamate 5-semialdehyde + phosphate + NADP(+) = N-acetyl-L-glutamyl 5-phosphate + NADPH + H(+) [RHEA:21588]

Sub-pathway: carbamoyl phosphate from bicarbonate
Step 1 of 1: carbamoyl-phosphate synthase (glutamine-hydrolyzing) (EC 6.3.5.5). Genes: carA (C4S77_10755, A0A2S8A733)
  hydrogencarbonate + L-glutamine + 2 ATP + H2O = carbamoyl phosphate + L-glutamate + 2 ADP + phosphate + 2 H(+) [RHEA:18633]
  L-glutamine + H2O = L-glutamate + NH4(+) [RHEA:15889]
Step 1 of 1: carbamoyl-phosphate synthase (glutamine-hydrolyzing) (EC 6.3.5.5); carbamoyl-phosphate synthase (ammonia) (EC 6.3.4.16). Genes: carB (C4S77_10745, A0A2S8A717)
  hydrogencarbonate + L-glutamine + 2 ATP + H2O = carbamoyl phosphate + L-glutamate + 2 ADP + phosphate + 2 H(+) [RHEA:18633]
  hydrogencarbonate + NH4(+) + 2 ATP = carbamoyl phosphate + 2 ADP + phosphate + 2 H(+) [RHEA:18029]

Sub-pathway: L-arginine from L-ornithine and carbamoyl phosphate
Step 3 of 3: argininosuccinate lyase (EC 4.3.2.1). Genes: argH (C4S77_11345, A0A2S8A7D5)
  2-(N(omega)-L-arginino)succinate = fumarate + L-arginine [RHEA:24020]

Not placed at a step:
Member: N-succinylornithine carbamoyltransferase (EC 2.1.3.11). Genes: argF' (C4S77_11360, A0A2S8A7I0)
  N(2)-succinyl-L-ornithine + carbamoyl phosphate = N(2)-succinyl-L-citrulline + phosphate + H(+) [RHEA:25884]
Other members. Genes: argG (C4S77_11385, A0A2S8A7D6)
